IMP biosynthesis via salvage pathway in Ornithinimicrobium avium

Class: Purine metabolism. Proteins placed by automatic annotation (unreviewed entries).

Sub-pathway: IMP from hypoxanthine
Step 1 of 1: hypoxanthine phosphoribosyltransferase (EC 2.4.2.8). Genes: hpt (DV701_14510, A0A345NQ59)
  GMP + diphosphate = guanine + 5-phospho-alpha-D-ribose 1-diphosphate [RHEA:25424]
  IMP + diphosphate = hypoxanthine + 5-phospho-alpha-D-ribose 1-diphosphate [RHEA:17973]
